Nicotinate and nicotinamide metabolism in unclassified Clostridiales 5 (metagenomic species pangenome msp_1298)
Subsystem of Gut microbiome atlas model msp_1298, a genome-scale metabolic model of unclassified Clostridiales 5 (metagenomic species pangenome msp_1298). It holds 12 reactions.
The model file names no subsystems; reactions are grouped by the subsystem or pathway that their identifiers have in BiGG, VMH, KEGG or MetaCyc, so a group may be only a fragment of its pathway.

1. ATP:NAD+ 2'-phosphotransferase, EC 2.7.1.23
   ATP + NAD → NADP + ADP  (cytosol)

2. ATP:nicotinamide-nucleotide adenylyltransferase, EC 2.7.7.1, 2.7.7.18
   ATP + Nicotinamide ribonucleotide ⇌ NAD + PPi  (cytosol)

3. Nicotinamide-D-ribonucleotide amidohydrolase, EC 3.5.1.42
   H2O + Nicotinamide ribonucleotide → NH3 + Nicotinate ribonucleotide  (cytosol)

4. Nicotinate D-ribonucleotide:pyrophosphate phosphoribosyltransferase, EC 2.4.2.11
   PPi + Nicotinate ribonucleotide ⇌ H+ + PRPP + Niacin  (cytosol)

5. Nicotinate D-ribonucleoside:orthophosphate ribosyltransferase, EC 2.4.2.1
   Phosphate + Nicotinate D-ribonucleoside ⇌ Niacin + Ribose 1-phosphate  (cytosol)

6. N-Ribosylnicotinamide:orthophosphate ribosyltransferase, EC 2.4.2.1
   Phosphate + N-Ribosylnicotinamide ⇌ Nicotinamide + Ribose 1-phosphate  (cytosol)

7. ATP:nicotinamide-nucleotide adenylyltransferase, EC 2.7.7.1, 2.7.7.18
   ATP + Nicotinate ribonucleotide ⇌ PPi + Deamido-NAD  (cytosol)

8. Deamino-NAD+:ammonia ligase (AMP-forming), EC 6.3.1.5
   ATP + NH3 + Deamido-NAD → NAD + PPi + AMP  (cytosol)

9. Deamido-NAD+:L-glutamine amido-ligase (AMP-forming), EC 6.3.5.1
   H2O + ATP + L-Glutamine + Deamido-NAD → NAD + PPi + AMP + L-Glutamate  (cytosol)

10. Nicotinate D-ribonucleotide phosphohydrolase, EC 3.1.3.5
   H2O + Nicotinate ribonucleotide → Phosphate + H+ + Nicotinate D-ribonucleoside  (cytosol)

11. Nicotinamide ribonucleotide phosphohydrolase, EC 3.1.3.5
   H2O + Nicotinamide ribonucleotide → Phosphate + H+ + N-Ribosylnicotinamide  (cytosol)

12. Pyrazinamidase, EC 3.5.1.-
   H2O + Maleamate → NH3 + Maleate  (cytosol)